Terpenoid backbone biosynthesis in unclassified Erysipelotrichaceae (metagenomic species pangenome msp_0973)
Subsystem of Gut microbiome atlas model msp_0973, a genome-scale metabolic model of unclassified Erysipelotrichaceae (metagenomic species pangenome msp_0973). It holds 16 reactions.
The model file names no subsystems; reactions are grouped by the subsystem or pathway that their identifiers have in BiGG, VMH, KEGG or MetaCyc, so a group may be only a fragment of its pathway.

reaction | equation | compartment | EC | gene rule | PMID
(R)-Mevalonate:NAD+ oxidoreductase (CoA-acetylating) | 2 NAD + CoA + Mevalonic acid <-> 2 NADH + 2 H+ + HMG-CoA | cytosol | 1.1.1.88 | - | -
ATP:(R)-5-phosphomevalonate phosphotransferase | ATP + 5-phosphomevalonate <-> ADP + 5-diphosphomevalonate | cytosol | 2.7.4.2 | - | -
ATP:(R)-5-diphosphomevalonate carboxy-lyase (dehydrating) | ATP + 5-diphosphomevalonate -> ADP + Phosphate + CO2 + Isopentenyldiphosphate | cytosol | 4.1.1.33 | - | -
Isopentenyl-diphosphate delta3-delta2-isomerase | Isopentenyldiphosphate <-> DMAPP | cytosol | 5.3.3.2 | - | -
Dimethylallyl-diphosphate:isopentenyl-diphosphate | Isopentenyldiphosphate + DMAPP -> PPi + Geranyldiphosphate | cytosol | 2.5.1.1, 2.5.1.10, 2.5.1.29 | - | -
Geranyl-diphosphate:isopentenyl-diphosphate geranyltrans-transferase | Isopentenyldiphosphate + Geranyldiphosphate -> PPi + Farnesyldiphosphate | cytosol | 2.5.1.1, 2.5.1.10, 2.5.1.29 | - | -
trans,trans-Farnesyl-diphosphate:isopentenyl-diphosphate | Isopentenyldiphosphate + Farnesyldiphosphate -> PPi + Geranylgeranyl diphosphate | cytosol | 2.5.1.29 | - | -
decaprenyl synthase | 7 Isopentenyldiphosphate + Farnesyldiphosphate -> 7 PPi + all trans Decaprenyl diphosphate | cytosol | 2.5.1.91 | - | -
di-trans,poly-cis-Decaprenyl-diphosphate:isopentenyl-diphosphate | 7 Isopentenyldiphosphate + trans,trans,cis-Geranylgeranyl diphosphate -> 7 PPi + Bactoprenyl diphosphate | cytosol | 2.5.1.31 | - | -
CTP: 2-C-Methyl-D-erythritol 4-phosphate cytidylyltransferase | CTP + 2-C-methyl-D-erythritol4-phosphate <-> PPi + 4--cytidine5-diphospho-2-C-methyl-D-erythritol | cytosol | 2.7.7.60 | - | -
ATP: 4-(Cytidine 5'-diphospho)-2-C-methyl-D-erythritol | ATP + 4--cytidine5-diphospho-2-C-methyl-D-erythritol <-> ADP + 2-phospho-4--cytidine5-diphospho-2-C-methyl-D-erythritol | cytosol | 2.7.1.148 | - | -
2-Phospho-4-(cytidine 5'-diphospho)-2-C-methyl-D-erythritol | CMP + 2-C-methyl-D-erythritol2-4-cyclodiphosphate -> 2-phospho-4--cytidine5-diphospho-2-C-methyl-D-erythritol | cytosol | 4.6.1.12 | - | -
1-Deoxy-D-xylulose-5-phosphate isomeroreductase | NADP + 2-C-methyl-D-erythritol4-phosphate <-> NADPH + H+ + 1-deoxy-D-xylulose5-phosphate | cytosol | 1.1.1.267 | - | -
(E)-4-hydroxy-3-methylbut-2-en-1-yl-diphosphate:oxidized ferredoxinoxidoreductase (hydrating) | 2-C-methyl-D-erythritol2-4-cyclodiphosphate + 2 Reducedferredoxin <-> H2O + 1-Hydroxy-2-methyl-2-butenyl 4-diphosphate + 2 Oxidizedferredoxin | cytosol | 1.17.7.1 | - | -
isopentenyl-diphosphate:NAD(P)+ oxidoreductase | NADPH + H+ + 1-Hydroxy-2-methyl-2-butenyl 4-diphosphate -> H2O + NADP + Isopentenyldiphosphate | cytosol | 1.17.1.2 | - | -
1-hydroxy-2-methyl-2-(E)-butenyl 4-diphosphate reductase (dmpp) | NADH + H+ + 1-Hydroxy-2-methyl-2-butenyl 4-diphosphate -> H2O + NAD + DMAPP | cytosol | 1.17.1.2 | - | -